Organism: Chitinophaga varians. Proteins placed by automatic annotation (unreviewed entries).

Member: tRNA (guanine(46)-N(7))-methyltransferase (EC 2.1.1.33). Genes: trmB (HGH92_12905, A0A847RGZ0)
  guanosine(46) in tRNA + S-adenosyl-L-methionine = N(7)-methylguanosine(46) in tRNA + S-adenosyl-L-homocysteine [RHEA:42708]

Pathway: N(7)-methylguanine-tRNA biosynthesis (trna modification) in Chitinophaga varians.
